Organism: Bacteroides nordii CL02T12C05. Proteins placed by automatic annotation (unreviewed entries).

Sub-pathway: UMP from uridine
Step 1 of 1: uridine/cytidine kinase (EC 2.7.1.48). Genes: udk (HMPREF1068_01806, I9GYN5)
  cytidine + ATP = CMP + ADP + H(+) [RHEA:24674]
  uridine + ATP = UMP + ADP + H(+) [RHEA:16825]

Pathway: UMP biosynthesis via salvage pathway (pyrimidine metabolism) in Bacteroides nordii CL02T12C05.
